Organism: Quercus lobata
Source: MapMan bin assignment (PLAZA 5.0)

Genes assigned to this bin (2):
- LOC115967985 (dnaJ protein ERDJ2A-like)
- LOC115953322 (dnaJ protein ERDJ2-like)

MapMan bin: Protein translocation > endoplasmic reticulum > co-translational insertion system > accessory component Sec63
Identifier: 23.3.1.5
Parent bin: Protein translocation > endoplasmic reticulum > co-translational insertion system
